Organism: Limosilactobacillus secaliphilus. Proteins placed by automatic annotation (unreviewed entries).

Sub-pathway: FAD from FMN
Step 1 of 1: FAD synthase (EC 2.7.7.2); riboflavin kinase (EC 2.7.1.26). Genes: IV45_GL000392 (A0A0R2I0T7)
  FMN + ATP + H(+) = FAD + diphosphate [RHEA:17237]
  riboflavin + ATP = FMN + ADP + H(+) [RHEA:14357]

Pathway: FAD biosynthesis (cofactor biosynthesis) in Limosilactobacillus secaliphilus.
